Organism: Thiosulfatimonas sediminis aks77, genome GCF_011398355.1 (Gammaproteobacteria); 2 of 10 orthologous groups of one pathway present.

- AceF, Pyruvate/2-oxoglutarate dehydrogenase complex, dihydrolipoamide acyltransferase (E2) component (COG0508; EC 2.3.1.12): HRR27_RS05795 (WP_173271790.1, 436 aa), HRR27_RS05800 (WP_173271792.1, 586 aa)
  N(6)-[(R)-dihydrolipoyl]-L-lysyl-[protein] + acetyl-CoA = N(6)-[(R)-S(8)-acetyldihydrolipoyl]-L-lysyl-[protein] + CoA
- AceE, Pyruvate dehydrogenase complex, dehydrogenase (E1) component (COG2609; EC 1.2.4.1): HRR27_RS05790 (WP_173271788.1, 886 aa)
  N(6)-[(R)-lipoyl]-L-lysyl-[protein] + pyruvate + H(+) = N(6)-[(R)-S(8)-acetyldihydrolipoyl]-L-lysyl-[protein] + CO2
Not found in this genome: AcoB (COG0022), PorA (COG0674), PorB (COG1013), PorG (COG1014), AcoA (COG1071), PorD (COG1144), PflD (COG1882), PDC1 (COG3961)

Pathway or system: Pyruvate oxidation.
